Organism: Faecalibacter macacae. Proteins placed by automatic annotation (unreviewed entries).

Sub-pathway: UDP from UMP (UMPK route)
Step 1 of 1: UMP kinase (EC 2.7.4.22). Genes: pyrH (EAH69_05585, A0A3L9MFC9)
  UMP + ATP = UDP + ADP [RHEA:24400]

Sub-pathway: CTP from UDP
Step 2 of 2: CTP synthase (glutamine hydrolyzing) (EC 6.3.4.2). Genes: pyrG (EAH69_00910, A0A3L9MJC7)
  UTP + L-glutamine + ATP + H2O = CTP + L-glutamate + ADP + phosphate + 2 H(+) [RHEA:26426]
  L-glutamine + H2O = L-glutamate + NH4(+) [RHEA:15889]
  UTP + NH4(+) + ATP = CTP + ADP + phosphate + 2 H(+) [RHEA:16597]

Pathway: CTP biosynthesis via de novo pathway (pyrimidine metabolism) in Faecalibacter macacae.
